Organism: Escherichia coli Nissle 1917
Source: ECOL316435-WGSCyc 22.0 (computationally predicted pathway/genome database)

Reactions in order:
1. 3-phospho-D-glycerate + NAD+ => H+ + 3-phospho-hydroxypyruvate + NADH (EC 1.1.1.95)
   enzyme: D-3-phosphoglycerate dehydrogenase, encoded by GNBM-2986, GNBM-2901
2. L-glutamate + 3-phospho-hydroxypyruvate => 3-phospho-L-serine + 2-oxoglutarate (EC 2.6.1.52)
   enzyme: Phosphoserine aminotransferase, encoded by GNBM-1988
3. 3-phospho-L-serine + H2O => L-serine + phosphate (EC 3.1.3.3)
   enzyme: Hypothetical protein, similar to phosphoserine phosphatase, encoded by GNBM-532
   enzyme: Phosphoserine phosphatase, encoded by GNBM-3167

Genes (5): GNBM-2986, GNBM-2901, GNBM-1988, GNBM-532, GNBM-3167

This is the pathway serine biosynthesis

Identifier: SERSYN-PWY
Pathway class: L-serine Biosynthesis
Part of: superpathway of sulfate assimilation and cysteine biosynthesis; superpathway of serine and glycine biosynthesis I
Linked pathways: L-serine -> tryptophan biosynthesis -> glycine biosynthesis I -> cysteine biosynthesis I
Evidence: computational
